UDP-N-acetyl-alpha-D-glucosamine biosynthesis in Halovulum marinum

Class: Nucleotide-sugar biosynthesis. Proteins placed by automatic annotation (unreviewed entries).

Sub-pathway: UDP-N-acetyl-alpha-D-glucosamine from N-acetyl-alpha-D-glucosamine 1-phosphate
Step 1 of 1: UDP-N-acetylglucosamine diphosphorylase (EC 2.7.7.23); glucosamine-1-phosphate N-acetyltransferase (EC 2.3.1.157). Genes: glmU (GE300_05830, A0A6L5YXU4)
  N-acetyl-alpha-D-glucosamine 1-phosphate + UTP + H(+) = UDP-N-acetyl-alpha-D-glucosamine + diphosphate [RHEA:13509]
  alpha-D-glucosamine 1-phosphate + acetyl-CoA = N-acetyl-alpha-D-glucosamine 1-phosphate + CoA + H(+) [RHEA:13725]
